Glycosylphosphatidylinositol (GPI)-anchor biosynthesis - Athene cunicularia (burrowing owl)
KEGG pathway acun00563
Organism: Athene cunicularia (burrowing owl) (Eukaryotes > Animals > Birds > Strigiformes)
Projected from a reference pathway through KEGG orthologs, so not all of it need apply to this organism.
Only part of this genome's gene assignments is listed here.
Class: Metabolism > Glycan biosynthesis and metabolism

GPI-anchor biosynthesis, core oligosaccharide (module M00065, complete in this genome)
(1) 1-Phosphatidyl-D-myo-inositol => (GlcNAc)1 (Ino-P)1. UDP-N-acetyl-D-glucosamine + 1-Phosphatidyl-D-myo-inositol <=> UDP + G00143 (R05916, EC 2.4.1.198). Catalysed by phosphatidylinositol N-acetylglucosaminyltransferase subunit A: PIGA (113481627); phosphatidylinositol N-acetylglucosaminyltransferase subunit H: PIGH (113480414); phosphatidylinositol N-acetylglucosaminyltransferase subunit C: PIGC (113482711); phosphatidylinositol N-acetylglucosaminyltransferase subunit Q: PIGQ (113485708); phosphatidylinositol N-acetylglucosaminyltransferase subunit P: PIGP (113484578); dolichol phosphate-mannose biosynthesis regulatory protein: DPM2 (113486390); phosphatidylinositol N-acetylglucosaminyltransferase subunit Y: PIGY (113479527).
(2) (GlcNAc)1 (Ino-P)1 => (GlcN)1 (Ino-P)1. G00143 + H2O <=> G00144 + Acetate (R05917, EC 3.5.1.89). Catalysed by N-acetylglucosaminylphosphatidylinositol deacetylase: PIGL (113487384).
(3) (GlcN)1 (Ino-P)1 => (GlcN)1 (Ino(acyl)-P)1. G00144 + Palmitoyl-CoA <=> G00145 + CoA (R05918, EC 2.3.-.-). Catalysed by glucosaminylphosphatidylinositol acyltransferase: PIGW (113487257).
(4) (GlcN)1 (Ino(acyl)-P)1 => (GlcN)1 (Ino(acyl)-P)1 (Man)1. Dolichyl phosphate D-mannose + G00145 <=> Dolichyl phosphate + G00146 (R05919, EC 2.4.1.-). Catalysed by GPI mannosyltransferase 1 subunit M: PIGM (113477682); GPI mannosyltransferase 1 subunit X: PIGX (113483658).
(5) (GlcN)1 (Ino(acyl)-P)1 (Man)1 <=> (GlcN)1 (Ino(acyl)-P)1 (Man)2. G00146 + Dolichyl phosphate D-mannose <=> G13128 + Dolichyl phosphate (R12350, EC 2.4.1.-). Catalysed by GPI mannosyltransferase 2: PIGV (113488393).
(6) (GlcN)1 (Ino(acyl)-P)1 (Man)2 <=> (GlcN)1 (Ino(acyl)-P)1 (Man)2 (EtN)1 (P)1. G13128 + Phosphatidylethanolamine <=> G00148 + 1,2-Diacyl-sn-glycerol (R12351, EC 2.7.-.-). Catalysed by GPI ethanolamine phosphate transferase 1: PIGN (113476961).
(7) (GlcN)1 (Ino(acyl)-P)1 (Man)2 (EtN)1 (P)1 => (GlcN)1 (Ino(acyl)-P)1 (Man)3 (EtN)1 (P)1. Dolichyl phosphate D-mannose + G00148 <=> Dolichyl phosphate + G00149 (R05922, EC 2.4.1.-). Catalysed by GPI mannosyltransferase 3: PIGB (113483925).
(8) (GlcN)1 (Ino(acyl)-P)1 (Man)3 (EtN)1 (P)1 => (GlcN)1 (Ino(acyl)-P)1 (Man)3 (EtN)2 (P)2. Phosphatidylethanolamine + G00149 <=> 1,2-Diacyl-sn-glycerol + G13044 (R08107, EC 2.7.-.-). Catalysed by GPI ethanolamine phosphate transferase 2/3 subunit F: PIGF (113477692); GPI ethanolamine phosphate transferase 3 subunit O: PIGO (113489628).
(9) (GlcN)1 (Ino(acyl)-P)1 (Man)3 (EtN)2 (P)2 => (GlcN)1 (Ino(acyl)-P)1 (Man)3 (EtN)3 (P)3. Phosphatidylethanolamine + G13044 <=> 1,2-Diacyl-sn-glycerol + G13152 (R12702, EC 2.7.-.-). Catalysed by GPI ethanolamine phosphate transferase 2/3 subunit F: PIGF; ethanolamine phosphate transferase 2 subunit G: PIGG (113489983).

GPI-anchor remodeling (module M00983, partly present)
(1) C22970 => C22971. C22970 + H2O <=> C22971 + Hexadecanoic acid (R13398, EC 3.-.-.-). Catalysed by GPI inositol-deacylase: PGAP1 (113482253).
(2) C22971 => C22963. C22971 + H2O <=> C22963 + Ethanolamine phosphate (R13399, EC 3.1.-.-). Catalysed by ethanolamine phosphate phosphodiesterase: MPPE1 (113476213).
(3) C22963 => C22964. Reaction R13394.
(4) C22964 => C22965. Reaction R13396.

Further reactions
- (GlcN)1 (Ino-P)1 => 6-(alpha-D-glucosaminyl)-1D-myo-inositol. G00144 + H2O <=> 6-(alpha-D-glucosaminyl)-1D-myo-inositol + Phosphatidate (R06623, EC 3.1.4.50). Catalysed by glycosylphosphatidylinositol phospholipase D: GPLD1 (113476037).
- Dolichyl phosphate D-mannose + (GlcN)1 (Ino(acyl)-P)1 (Man)3 (EtN)1 (P)1 => (GlcN)1 (Ino(acyl)-P)1 (Man)4 (EtN)1 (P)1. Dolichyl phosphate D-mannose + G00149 <=> Dolichyl phosphate + G00140 (R07129, EC 2.4.1.-). Catalysed by GPI mannosyltransferase 4: PIGZ (113483599).
- (GlcN)1 (Ino(acyl)-P)1 (Man)4 (EtN)1 (P)1 + Phosphatidylethanolamine => (GlcN)1 (Ino(acyl)-P)1 (Man)4 (EtN)2 (P)2. Phosphatidylethanolamine + G00140 <=> 1,2-Diacyl-sn-glycerol + G00141 (R05923, EC 2.7.-.-). Catalysed by GPI ethanolamine phosphate transferase 2/3 subunit F: PIGF; GPI ethanolamine phosphate transferase 3 subunit O: PIGO.
- (GlcN)1 (Ino(acyl)-P)1 (Man)4 (EtN)2 (P)2 + Phosphatidylethanolamine => (GlcN)1 (Ino(acyl)-P)1 (Man)4 (EtN)3 (P)3. Phosphatidylethanolamine + G00141 <=> 1,2-Diacyl-sn-glycerol + G00151 (R05924, EC 2.7.-.-). Catalysed by GPI ethanolamine phosphate transferase 2/3 subunit F: PIGF; ethanolamine phosphate transferase 2 subunit G: PIGG.
- C22972 => Hexadecanoic acid + C22966. C22972 + H2O <=> C22966 + Hexadecanoic acid (R12687, EC 3.-.-.-). Catalysed by GPI inositol-deacylase: PGAP1.
- (GlcN)1 (Man)3 (EtN)2 (P)2 (protein)1 (Ino-P)1 => (GalNAc)1 (GlcN)1 (Man)3 (EtN)2 (P)2 (protein)1 (Ino-P)1. UDP-N-acetyl-D-galactosamine + G13046 <=> UDP + G13350 (R13390). Catalysed by post-GPI attachment to proteins factor 4: PGAP4 (113490247).

Other genes on the map
- GPAA1 (113490613): GPI-anchor transamidase subunit GAA1 [K05289]
- PIGK (113482837): GPI-anchor transamidase subunit K [K05290]
- PIGS (113487321): GPI-anchor transamidase subunit S [K05291]
- PIGT (113487477): GPI-anchor transamidase subunit T [K05292]
- PIGU (113490652): GPI-anchor transamidase subunit U [K05293]

Modules complete in this genome
- GPI-anchor biosynthesis, core oligosaccharide (M00065)
